Glycine biosynthesis in Candidatus Phycosocius bacilliformis

Class: Amino-acid biosynthesis. Proteins placed by automatic annotation (unreviewed entries).

Sub-pathway: glycine from L-serine
Step 1 of 1: glycine hydroxymethyltransferase (EC 2.1.2.1). Genes: glyA2 (PbB2_00880, A0A2P2E823)
  (6R)-5,10-methylene-5,6,7,8-tetrahydrofolate + glycine + H2O = (6S)-5,6,7,8-tetrahydrofolate + L-serine [RHEA:15481]
